Pathway: Base excision repair - Pengzhenrongella phosphoraccumulans
KEGG pathway pphp03410
Organism: Pengzhenrongella phosphoraccumulans (Prokaryotes > Bacteria > Actinomycetota > Pengzhenrongella)
The steps and any description are KEGG's general ones. This genome's genes are matched to them by orthology.
Class: Genetic Information Processing > Replication and repair

Base excision repair (BER) is the predominant DNA damage repair pathway for the processing of small base lesions, derived from oxidation and alkylation damages. BER is normally defined as DNA repair initiated by lesion-specific DNA glycosylases and completed by either of the two sub-pathways: short-patch BER where only one nucleotide is replaced and long-patch BER where 2-13 nucleotides are replaced. Each sub-pathway of BER relies on the formation of protein complexes that assemble at the site of the DNA lesion and facilitate repair in a coordinated fashion. This process of complex formation appears to provide an increase in specificity and efficiency to the BER pathway, thereby facilitating the maintenance of genome integrity by preventing the accumulation of highly toxic repair intermediates.

Genes
  nth (VTA80_11275): (GenBank) endonuclease III [K10773; EC 3.2.2.-, 4.2.99.18]
  VTA80_06590: uracil-DNA glycosylase [K03648; EC 3.2.2.27]
  VTA80_11470: A/G-specific adenine glycosylase [K03575; EC 3.2.2.31]
  VTA80_18105: DNA-3-methyladenine glycosylase [K03652; EC 3.2.2.21]
  mutM (VTA80_03790): (GenBank) bifunctional DNA-formamidopyrimidine glycosylase/DNA-(apurinic or apyrimidinic site) lyase [K10563; EC 3.2.2.23, 4.2.99.18]
  VTA80_17405: DNA-formamidopyrimidine glycosylase family protein [K10563; EC 3.2.2.23, 4.2.99.18]
  VTA80_17560: DNA-formamidopyrimidine glycosylase family protein [K05522; EC 3.2.2.-, 4.2.99.18]
  VTA80_19615: hypothetical protein [K01247; EC 3.2.2.21]
  VTA80_07735: Ada metal-binding domain-containing protein [K13529; EC 3.2.2.21]
  VTA80_08425: DNA-3-methyladenine glycosylase I [K01246; EC 3.2.2.20]
  VTA80_07995: exodeoxyribonuclease III [K01142; EC 3.1.11.2]
  VTA80_12935: exodeoxyribonuclease III [K01142; EC 3.1.11.2]
  polA (VTA80_00750): (GenBank) DNA polymerase I [K02335; EC 2.7.7.7]
